Cellular respiration > pyruvate oxidation > mitochondrial pyruvate dehydrogenase complex > component E1 heterodimer > subunit alpha
Spirodela polyrhiza, MapMan bin assignment (PLAZA 5.0)

Identifier: 2.2.1.1.1
Parent bin: Cellular respiration > pyruvate oxidation > mitochondrial pyruvate dehydrogenase complex > component E1 heterodimer

Genes assigned to this bin (1):
- Spipo6G0001000
